Organism: Desulfovibrio fairfieldensis. Proteins placed by automatic annotation (unreviewed entries).

Sub-pathway: 4-methyl-5-(2-phosphoethyl)-thiazole from 5-(2-hydroxyethyl)-4-methylthiazole
Step 1 of 1: hydroxyethylthiazole kinase (EC 2.7.1.50). Genes: thiM (AXF13_00360, A0A0X8JN49)
  5-(2-hydroxyethyl)-4-methylthiazole + ATP = 4-methyl-5-(2-phosphooxyethyl)-thiazole + ADP + H(+) [RHEA:24212]

Sub-pathway: thiamine phosphate from 4-amino-2-methyl-5-diphosphomethylpyrimidine and 4-methyl-5-(2-phosphoethyl)-thiazole
Step 1 of 1: thiamine phosphate synthase (EC 2.5.1.3). Genes: thiE (AXF13_12265, A0A0X8JL72)
  4-methyl-5-(2-phosphooxyethyl)-thiazole + 4-amino-2-methyl-5-(diphosphooxymethyl)pyrimidine + H(+) = thiamine phosphate + diphosphate [RHEA:22328]
  2-(2-carboxy-4-methylthiazol-5-yl)ethyl phosphate + 4-amino-2-methyl-5-(diphosphooxymethyl)pyrimidine + 2 H(+) = thiamine phosphate + CO2 + diphosphate [RHEA:47848]
  2-[(2R,5Z)-2-carboxy-4-methylthiazol-5(2H)-ylidene]ethyl phosphate + 4-amino-2-methyl-5-(diphosphooxymethyl)pyrimidine + 2 H(+) = thiamine phosphate + CO2 + diphosphate [RHEA:47844]

Sub-pathway: thiamine diphosphate from thiamine phosphate
Step 1 of 1: thiamine-phosphate kinase (EC 2.7.4.16). Genes: thiL (AXF13_12815, A0A0X8JLG6)
  thiamine phosphate + ATP = thiamine diphosphate + ADP [RHEA:15913]

Not placed at a step:
Member: thiazole synthase (EC 2.8.1.10). Genes: thiG (AXF13_14710, A0A109W510)
  [ThiS sulfur-carrier protein]-C-terminal-Gly-aminoethanethioate + 2-iminoacetate + 1-deoxy-D-xylulose 5-phosphate = [ThiS sulfur-carrier protein]-C-terminal Gly-Gly + 2-[(2R,5Z)-2-carboxy-4-methylthiazol-5(2H)-ylidene]ethyl phosphate + 2 H2O + H(+) [RHEA:26297]
Other members. Genes: AXF13_02560 (A0A0X8JHU1)

Pathway: thiamine diphosphate biosynthesis (cofactor biosynthesis) in Desulfovibrio fairfieldensis.
